Ubiquinone biosynthesis in Lachancea fermentati

Class: Cofactor biosynthesis. Proteins placed by automatic annotation (unreviewed entries).

Member: 2-methoxy-6-polyprenyl-1,4-benzoquinol methylase (EC 2.1.1.201). Genes: COQ5 (LAFE_0G07426G, A0A1G4MHI6)
  a 2-methoxy-6-(all-trans-polyprenyl)benzene-1,4-diol + S-adenosyl-L-methionine = a 5-methoxy-2-methyl-3-(all-trans-polyprenyl)benzene-1,4-diol + S-adenosyl-L-homocysteine + H(+) [RHEA:28286]
Member: 3-demethylubiquinol 3-O-methyltransferase (EC 2.1.1.64); polyprenyldihydroxybenzoate methyltransferase (EC 2.1.1.114). Genes: COQ3 (LAFE_0E02212G, A0A1G4MCX0)
  a 3-demethylubiquinol + S-adenosyl-L-methionine = a ubiquinol + S-adenosyl-L-homocysteine + H(+) [RHEA:44380]
  a 3-demethylubiquinone + S-adenosyl-L-methionine = a ubiquinone + S-adenosyl-L-homocysteine [RHEA:81215]
  a 3,4-dihydroxy-5-(all-trans-polyprenyl)benzoate + S-adenosyl-L-methionine = a 4-hydroxy-3-methoxy-5-(all-trans-polyprenyl)benzoate + S-adenosyl-L-homocysteine + H(+) [RHEA:44452]
Member: 4-hydroxybenzoate polyprenyltransferase (EC 2.5.1.39). Genes: COQ2 (LAFE_0C00958G, A0A1G4M8U6)
  an all-trans-polyprenyl diphosphate + 4-hydroxybenzoate = a 4-hydroxy-3-(all-trans-polyprenyl)benzoate + diphosphate [RHEA:44504]
Member: 3-demethoxyubiquinol 3-hydroxylase (EC 1.14.99.60). Genes: COQ7 (LAFE_0F03510G, A0A1G4MES3)
  a 5-methoxy-2-methyl-3-(all-trans-polyprenyl)benzene-1,4-diol + AH2 + O2 = a 3-demethylubiquinol + A + H2O [RHEA:50908]
Member: 4-hydroxy-3-methoxy-5-polyprenylbenzoate decarboxylase (EC 4.1.1.130). Genes: COQ4 (LAFE_0H05930G, A0A1G4MJP0)
  a 4-hydroxy-3-methoxy-5-(all-trans-polyprenyl)benzoate + H(+) = a 2-methoxy-6-(all-trans-polyprenyl)phenol + CO2 [RHEA:81179]
Member: 2-methoxy-6-polyprenylphenol 4-hydroxylase (EC 1.14.15.46); 4-hydroxy-3-polyprenylbenzoate 5-hydroxylase (EC 1.14.15.45). Genes: COQ6 (LAFE_0G02740G, A0A1G4MGY1)
  a 2-methoxy-6-(all-trans-polyprenyl)phenol + 2 reduced [2Fe-2S]-[ferredoxin] + O2 + 2 H(+) = a 2-methoxy-6-(all-trans-polyprenyl)benzene-1,4-diol + 2 oxidized [2Fe-2S]-[ferredoxin] + H2O [RHEA:81183]
  a 4-hydroxy-3-(all-trans-polyprenyl)benzoate + 2 reduced [2Fe-2S]-[ferredoxin] + O2 + 2 H(+) = a 3,4-dihydroxy-5-(all-trans-polyprenyl)benzoate + 2 oxidized [2Fe-2S]-[ferredoxin] + H2O [RHEA:81195]
Other members. Genes: LAFE_0B02454G (A0A1G4M7K3)
